Pathway: Streptomycin biosynthesis - Aequorivita ciconiae
KEGG pathway aev00521
Organism: Aequorivita ciconiae (Prokaryotes > Bacteria > Bacteroidota > Aequorivita)
Derived from the reference map by orthology, which does not show that the pathway is active here.
Class: Metabolism > Biosynthesis of other secondary metabolites

Streptomycin is an aminocyclitol-aminoglycoside antibiotic produced by Streptomyces griseus. Streptomycin consists of aminocyclitol (streptidine), 6-deoxyhexose (streptose), and N-methyl-L-glucosamine moieties, which are formed by independent biosynthetic pathways. All of the moieties are derived from D-glucose. The streptidine moiety is synthesized via myo-inositol, which is then oxidized at C-1 and transaminated to give scyllo-inosamine. After phosphorylation, the compound is transamidinated by arginine. The same procedure is repeated at the C-3 position. The streptose moiety is made from D-glucose via a dTDP-glucose pathway. The exact biosynthetic route for the N-methyl-L-glucosamine moiety is unknown, though the biosynthetic gene cluster have been proposed.

dTDP-L-Rha biosynthesis, Glc-1P => dTDP-L-Rha (module M00793, complete in this genome)
1) D-Glucose 1-phosphate => dTDP-glucose. dTTP + D-Glucose 1-phosphate <=> Diphosphate + dTDP-glucose (R02328, EC 2.7.7.24). Catalysed by glucose-1-phosphate thymidylyltransferase: rfbA (EI546_10920), EI546_12200.
2) dTDP-glucose => dTDP-4-oxo-6-deoxy-D-glucose. dTDP-glucose <=> dTDP-4-oxo-6-deoxy-D-glucose + H2O (R06513, EC 4.2.1.46). Catalysed by dTDP-glucose 4,6-dehydratase: EI546_10825, rfbB (EI546_10935).
3) dTDP-4-oxo-6-deoxy-D-glucose <=> dTDP-4-dehydro-beta-L-rhamnose (R06514, EC 5.1.3.13). Catalysed by dTDP-4-dehydrorhamnose 3,5-epimerase: rfbC (EI546_10915).
4) dTDP-4-dehydro-beta-L-rhamnose => dTDP-L-rhamnose. dTDP-L-rhamnose + NADP+ <=> dTDP-4-dehydro-beta-L-rhamnose + NADPH + H+ (R02777, EC 1.1.1.133). Catalysed by dTDP-4-dehydrorhamnose reductase: rfbD (EI546_10910).

Further reactions
D-Glucose 1-phosphate <=> D-Glucose 6-phosphate (R08639, EC 5.4.2.2). Catalysed by phosphoglucomutase: EI546_15560.

Compounds on the reference map, across all species
D-Glucose; D-Glucose 6-phosphate; D-Glucose 1-phosphate; myo-Inositol; Streptomycin; dTDP-4-dehydro-beta-L-rhamnose; 2,4,6/3,5-Pentahydroxycyclohexanone; dTDP-glucose; Streptidine 6-phosphate; Streptomycin 6-phosphate; 1-Amino-1-deoxy-scyllo-inositol; Dihydrostreptomycin 6-phosphate; 1-Amino-1-deoxy-scyllo-inositol 4-phosphate; 1-Guanidino-1-deoxy-scyllo-inositol 4-phosphate; 1D-1-Guanidino-3-amino-1,3-dideoxy-scyllo-inositol; dTDP-L-rhamnose; dTDP-L-dihydrostreptose; 1D-myo-Inositol 3-phosphate; 1-Guanidino-1-deoxy-scyllo-inositol; 1D-1-Guanidino-1-deoxy-3-dehydro-scyllo-inositol; O-(1->4)-alpha-L-Dihydrostreptosyl-streptidine 6-phosphate; NDP-N-methyl-L-glucosamine; N1-Amidinostreptamine 6-phosphate; dTDP-4-oxo-6-deoxy-D-glucose

Modules complete in this genome
dTDP-L-Rha biosynthesis, Glc-1P => dTDP-L-Rha (M00793)

Related pathways
Polyketide sugar unit biosynthesis
